One subsystem of AGORA2 Coprococcus comes ERR1022427, a genome-scale metabolic model of Coprococcus comes ERR1022427, version 2.01: 8 reactions and 12 genes.

- 5-amino-1-(5-phospho-D-ribosyl)imidazole + H2O → 4-Amino-5-hydroxymethyl-2-methylpyrimidine + glycolaldehyde + 0.5 O2 + phosphate in the cytosol. 4-amino-5-hydroxymethyl-2-methylpyrimidine synthetase, encoded by ERR1022427.contigs.RAST.CDS.2098.
- 4-Amino-5-hydroxymethyl-2-methylpyrimidine + ATP → 4-Amino-2-methyl-5-phosphomethylpyrimidine + ADP + H+ in the cytosol. hydroxymethylpyrimidine kinase (ATP) (EC 2.7.1.49), encoded by ERR1022427.contigs.RAST.CDS.999.
- 4-Amino-2-methyl-5-phosphomethylpyrimidine + ATP → 2-Methyl-4-amino-5-hydroxymethylpyrimidine diphosphate + ADP in the cytosol. phosphomethylpyrimidine kinase (EC 2.7.4.7), encoded by ERR1022427.contigs.RAST.CDS.999.
- 2-Methyl-4-amino-5-hydroxymethylpyrimidine diphosphate + 4-Methyl-5-(2-phosphoethyl)-thiazole + H+ → Diphosphate + Thiamin monophosphate in the cytosol. thiamine-phosphate diphosphorylase (EC 2.5.1.3), encoded by ERR1022427.contigs.RAST.CDS.3234.
- 5-amino-1-(5-phospho-D-ribosyl)imidazole + H2O + NAD+ → 4-Amino-2-methyl-5-phosphomethylpyrimidine + 2 Formate + 3 H+ + NADH in the cytosol. 4-amino-2-methyl-5-phosphomethylpyrimidine synthetase, no gene assigned.
- 4-Methyl-5-(2-hydroxyethyl)-thiazole + ATP → 4-Methyl-5-(2-phosphoethyl)-thiazole + ADP + H+ in the cytosol. hydroxyethylthiazole kinase (EC 2.7.1.50), encoded by ERR1022427.contigs.RAST.CDS.3235.
- ATP + L-cysteine + 1-deoxy-D-xylulose 5-phosphate + L-tyrosine → 4-Hydroxy-benzyl alcohol + 4-Methyl-5-(2-phosphoethyl)-thiazole + L-alanine + AMP + CO2 + H2O + H+ + Diphosphate in the cytosol. thiazole phosphate synthesis, encoded by ERR1022427.contigs.RAST.CDS.2222 and unknown gene and (ERR1022427.contigs.RAST.CDS.2346 or ERR1022427.contigs.RAST.CDS.2630 or ERR1022427.contigs.RAST.CDS.1379 or ERR1022427.contigs.RAST.CDS.442) and ERR1022427.contigs.RAST.CDS.2220 and ERR1022427.contigs.RAST.CDS.2221 and unknown gene.
- ATP + Thiamin → AMP + H+ + Thiamine diphosphate in the cytosol. Thiamin Pyrophosphokinase (Ec 2.7.6.2), encoded by ERR1022427.contigs.RAST.CDS.1292.

Subsystem: Thiamine metabolism